L-methionine biosynthesis via salvage pathway in Albimonas pacifica

Class: Amino-acid biosynthesis. Proteins placed by automatic annotation (unreviewed entries).

Sub-pathway: L-methionine from S-methyl-5-thio-alpha-D-ribose 1-phosphate
Step 1 of 6: S-methyl-5-thioribose-1-phosphate isomerase (EC 5.3.1.23). Genes: mtnA (SAMN05216258_10444, A0A1I3F3B8)
  5-(methylsulfanyl)-alpha-D-ribose 1-phosphate = 5-(methylsulfanyl)-D-ribulose 1-phosphate [RHEA:19989]
  5-deoxy-alpha-D-ribose 1-phosphate = 5-deoxy-D-ribulose 1-phosphate [RHEA:61296]
